One subsystem of Path2Models BMID000000141402, a genome-scale metabolic model of Burkholderia sp. (strain 383): 14 reactions and 56 genes.
The model assigns no subsystems; reactions are grouped by the KEGG pathway of their KEGG reaction, so a group may be only a fragment of its pathway. Arrows are two-way because the pipeline did not curate directions.

1. ATP:(R)-glycerate 3-phosphotransferase, EC 2.7.1.31
   H(+) + 3-phospho-D-glycerate + ADP <=> D-glycerate + ATP  (intracellular)
   Genes: Bcep18194_A5226 or MetaCyc_GHLS_2092_MONOMER

2. D-Glyceraldehyde:NAD+ oxidoreductase, EC 1.2.1.3
   H2O + D-glyceraldehyde + NAD(+) <=> 2 H(+) + NADH(2-) + D-glycerate  (intracellular)
   Genes: Bcep18194_A3314 or Bcep18194_A5745 or Bcep18194_A6492 or Bcep18194_B0380 or Bcep18194_B1988 or Bcep18194_B2311 or Bcep18194_B2693 or Bcep18194_C6749 or Bcep18194_C7342 or MetaCyc_GHLS_3798_MONOMER or MetaCyc_GHLS_5407_MONOMER or MetaCyc_GHLS_5731_MONOMER or MetaCyc_GHLS_6114_MONOMER or MetaCyc_GHLS_137_MONOMER or MetaCyc_GHLS_465_MONOMER or MetaCyc_GHLS_2631_MONOMER or MetaCyc_GHLS_3383_MONOMER or MetaCyc_GHLS_6833_MONOMER or MetaCyc_GHLS_7426_MONOMER

3. triacylglycerol acylhydrolase, EC 3.1.1.3, 3.1.1.34, 3.1.1.79
   H2O + a triacylglycerol <=> H(+) + 1,2-diacyl-sn-glycerol + fatty acid anion  (intracellular)
   Genes: Bcep18194_B0085 or Bcep18194_B0145 or Bcep18194_B1213 or Bcep18194_B2173 or Bcep18194_B3090 or Bcep18194_B3121 or Bcep18194_C6777 or MetaCyc_GHLS_3498_MONOMER or MetaCyc_GHLS_3558_MONOMER or MetaCyc_GHLS_3707_MONOMER or MetaCyc_GHLS_4632_MONOMER or MetaCyc_GHLS_5592_MONOMER or MetaCyc_GHLS_6511_MONOMER or MetaCyc_GHLS_6542_MONOMER or MetaCyc_GHLS_6861_MONOMER

4. 1,2-diacyl-sn-glycerol acylhydrolase, EC 3.1.1.-, 3.1.1.3, 3.1.1.79
   H2O + 1,2-diacyl-sn-glycerol <=> H(+) + a monoacylglycerol + fatty acid anion  (intracellular)
   Genes: Bcep18194_B0085 or Bcep18194_B0145 or Bcep18194_B1213 or Bcep18194_B2173 or Bcep18194_B3090 or Bcep18194_B3121 or Bcep18194_C6777

5. 1-acylglycerol acylhydrolase, EC 3.1.1.23, 3.1.1.79
   H2O + a monoacylglycerol <=> H(+) + fatty acid anion + alditol  (intracellular)
   Genes: Bcep18194_A4171 or MetaCyc_GHLS_1020_MONOMER

6. ATP:glycerol 3-phosphotransferase, EC 2.7.1.30
   H(+) + sn-glycerol 3-phosphate(2-) + ADP <=> ATP + alditol  (intracellular)
   Genes: Bcep18194_A6006 or Bcep18194_B2082 or MetaCyc_GHLS_5501_MONOMER or MetaCyc_GHLS_2894_MONOMER

7. sn-glycerol-3-phosphate phosphohydrolase, EC 3.1.3.21
   H2O + sn-glycerol 3-phosphate(2-) <=> alditol + phosphate  (intracellular)
   Genes: Bcep18194_A6006 or Bcep18194_B2082

8. ATP:1,2-diacylglycerol 3-phosphotransferase, EC 2.7.1.107
   H(+) + a 1,2-diacylglycerol-3-phosphate + ADP <=> ATP + 1,2-diacyl-sn-glycerol  (intracellular)
   Genes: Bcep18194_A5599 or MetaCyc_GHLS_2483_MONOMER

9. 1,2-diacyl-sn-glycerol 3-phosphate phosphohydrolase, EC 3.1.3.4, 3.1.3.81
   1,2-diacyl-sn-glycerol + phosphate <=> a 1,2-diacylglycerol-3-phosphate + H2O  (intracellular)
   Genes: Bcep18194_A5599

10. acyl-CoA:1-acyl-sn-glycerol-3-phosphate 2-O-acyltransferase, EC 2.3.1.51
   a 1,2-diacylglycerol-3-phosphate + CoA <=> 1-acyl-sn-glycerol 3-phosphate + acyl-CoA  (intracellular)
   Genes: Bcep18194_A3967 or Bcep18194_A6031 or MetaCyc_GHLS_809_MONOMER or MetaCyc_GHLS_1461_MONOMER or MetaCyc_GHLS_2919_MONOMER

11. acyl-CoA:sn-glycerol-3-phosphate 1-O-acyltransferase, EC 2.3.1.15
   CoA + 1-acyl-sn-glycerol 3-phosphate <=> acyl-CoA + sn-glycerol 3-phosphate(2-)  (intracellular)
   Genes: Bcep18194_A4232 or Bcep18194_A5888 or MetaCyc_GHLS_1083_MONOMER or MetaCyc_GHLS_2775_MONOMER

12. acyl-CoA:1,2-diacyl-sn-glycerol O-acyltransferase, EC 2.3.1.20
   CoA + a triacylglycerol <=> acyl-CoA + 1,2-diacyl-sn-glycerol  (intracellular)
   Genes: Bcep18194_B0085 or Bcep18194_B0145 or Bcep18194_B1213 or Bcep18194_B2173 or Bcep18194_B3090 or Bcep18194_B3121 or Bcep18194_C6777

13. UDPgalactose:1,2-diacylglycerol 3-beta-D-galactosyltransferase, EC 2.4.1.46
   H(+) + UDP + 1,2-diacyl-3-beta-D-galactosyl-sn-glycerol <=> 1,2-diacyl-sn-glycerol + UDP-alpha-D-galactose  (intracellular)
   Genes: MetaCyc_GHLS_3968_MONOMER

14. ATP:glycerone phosphotransferase, EC 2.7.1.29
   H(+) + ADP + glycerone phosphate <=> ATP + glycerone  (intracellular)
   Genes: Bcep18194_C7717 or MetaCyc_GHLS_7801_MONOMER

Subsystem: Glycerolipid metabolism